Clusters of the STRING functional association network
Organism: Caenorhabditis elegans

Mostly uncharacterized, incl. Protein N-acetylglucosaminyltransferase activity, and Acyl-CoA-binding protein, ACBP: pals-26, rnh-1.3, C08B6.10, maa-1, fipr-24, C38D9.2, hcf-1, C46H3.1, F15D4.5, F15D4.6, srp-7, F22E5.6, acbp-7, lbp-1, F54D11.4, F59E12.1, H12D21.10, spp-20, ogt-1, R02F2.5, oga-1, toe-4, Y14H12B.1, nspe-5, col-87, Y41C4A.11, cpt-3, Y49F6B.9, set-26, Y75B8A.28, sdz-35
Mixed, incl. RNase H, and Integrated stress response signaling: pals-26, rnh-1.3, fipr-24, C38D9.2, C46H3.1, F15D4.5, F15D4.6, srp-7, F22E5.6, R02F2.5, toe-4, col-87, Y41C4A.11, Y49F6B.9, sdz-35
Mixed, incl. RNase H, and Serpin family: pals-26, rnh-1.3, fipr-24, C38D9.2, F15D4.5, F15D4.6, srp-7, col-87, Y41C4A.11, sdz-35
Mixed, incl. Serpin family, and LITAF domain containing protein: pals-26, fipr-24, srp-7, Y41C4A.11, sdz-35
Mixed, incl. Protein N-acetylglucosaminyltransferase activity, and Acyl-CoA-binding protein, ACBP: maa-1, hcf-1, acbp-7, lbp-1, F54D11.4, F59E12.1, H12D21.10, spp-20, ogt-1, oga-1, Y14H12B.1, nspe-5, cpt-3, set-26, Y75B8A.28
Mixed, incl. Protein N-acetylglucosaminyltransferase activity, and Galactose oxidase, central domain: hcf-1, F54D11.4, F59E12.1, H12D21.10, ogt-1, oga-1, Y14H12B.1, set-26
Mixed, incl. Acyl-CoA-binding protein, ACBP, and Fatty acid-binding protein homologue 1/2/3/4: maa-1, acbp-7, lbp-1, spp-20, nspe-5, cpt-3, Y75B8A.28
Mixed, incl. alanyl-tRNA aminoacylation, and Microtubule bundle formation: math-7, tppp-1, math-21, sek-4, pho-8, T08D2.4, hot-4, math-42, aars-1, math-44
Mixed, incl. alanyl-tRNA aminoacylation, and Microtubule bundle formation: tppp-1, sek-4, pho-8, hot-4, aars-1
Mostly uncharacterized, incl. Tetratricopeptide repeat protein 38, and Ligand-receptor interactions: cyk-7, ptc-2, F30B5.4, lsl-1, F55A3.2, K07A1.17, M03C11.3, T07E3.3, T19B4.5, iglr-3, Y54G11A.4, Y66D12A.16, Y73E7A.6
Glutathione peroxidase activity, and Zinc finger: lsl-1, F55A3.2, M03C11.3, T07E3.3, T19B4.5
Mixed, incl. Tetratricopeptide repeat protein 38, and Ligand-receptor interactions: cyk-7, ptc-2, F30B5.4, iglr-3, Y54G11A.4
Transition metal ion transport, and Nonaspanin (TM9SF): zipt-2.1, zipt-13, cdf-1, zipt-3, zipt-17, imp-1, sfxn-1.4, ftn-1, ftn-2, tag-175, sur-7, tag-123, F19C6.5, F21D5.3, zipt-2.2, zipt-1, F35G12.7, xbx-6, tag-120, F41C6.7, F44E7.5, zipt-2.4, zipt-11, zipt-7.2, nmtn-1, K07G5.5, smf-2, smf-1, PDB1.1, R02F11.3, R08F11.4, srw-7, fpn-1.2, zipt-9, T04A8.13, zipt-16, cdf-2, pamn-1, zipt-7.1, Y105E8A.3, fpn-1.1, Y39G10AR.15, Y41D4A.4, zip-7, zipt-2.3, zipt-15, smf-3, cua-1, ZK185.5, cutc-1, hizr-1, cuc-1, ZK858.5, ZK858.6
Transition metal ion transmembrane transporter activity, and Ferritin: zipt-2.1, zipt-13, cdf-1, zipt-3, sfxn-1.4, ftn-1, ftn-2, sur-7, F19C6.5, F21D5.3, zipt-2.2, zipt-1, F35G12.7, F44E7.5, zipt-2.4, zipt-11, zipt-7.2, smf-2, smf-1, PDB1.1, R08F11.4, srw-7, fpn-1.2, cdf-2, zipt-7.1, Y105E8A.3, fpn-1.1, zip-7, zipt-2.3, zipt-15, smf-3, cua-1, ZK185.5, cutc-1, hizr-1, cuc-1
Zinc ion transmembrane transport, and Cellular response to zinc ion: zipt-2.1, zipt-13, cdf-1, zipt-3, sur-7, zipt-2.2, zipt-1, F44E7.5, zipt-2.4, zipt-11, zipt-7.2, R08F11.4, srw-7, cdf-2, zipt-7.1, Y105E8A.3, zip-7, zipt-2.3, zipt-15, hizr-1
Zinc ion transmembrane transport: zipt-13, cdf-1, sur-7, zipt-1, zipt-2.4, zipt-11, zipt-7.1, Y105E8A.3, zipt-2.3, zipt-15
Cellular zinc ion homeostasis, and Zinc/iron permease: zipt-13, zipt-1, zipt-7.1, Y105E8A.3, zipt-2.3
Mixed, incl. Cellular response to zinc ion, and Zinc transport: zipt-2.1, F44E7.5, zipt-7.2, R08F11.4, srw-7, cdf-2, zip-7, hizr-1
Iron ion transport, and Copper ion import: sfxn-1.4, ftn-1, ftn-2, F19C6.5, F21D5.3, F35G12.7, smf-2, smf-1, fpn-1.2, fpn-1.1, smf-3, cua-1, cutc-1, cuc-1
NRAMP family, and Ferritin: ftn-1, ftn-2, smf-2, smf-1, fpn-1.2, smf-3
Copper ion import, and Zinc efflux and compartmentalization by the SLC30 family: F19C6.5, F35G12.7, cua-1, cutc-1, cuc-1
Mixed, incl. Nonaspanin (TM9SF), and Bax inhibitor 1-related: zipt-17, imp-1, tag-175, tag-123, xbx-6, tag-120, zipt-9, T04A8.13, zipt-16, Y41D4A.4, ZK858.5, ZK858.6
Nonaspanin (TM9SF), and Zinc ion import across plasma membrane: T04A8.13, zipt-16, Y41D4A.4, ZK858.5, ZK858.6
Bax inhibitor 1-related, and Nonaspanin (TM9SF): imp-1, tag-175, tag-123, xbx-6, tag-120
Ctr copper transporter: F58G6.7, F58G6.9, K12C11.6, K12C11.7, Y58A7A.1
Mixed, incl. L-alpha-amino acid transmembrane transport, and Phosphate transport: pitr-2, pitr-3, B0285.6, pitr-4, nrfl-1, glt-1, C30H6.9, atgp-2, C45G9.2, C46C11.3, pitr-1, C50D2.2, aat-5, aat-2, pitr-5, F17E5.2, atgp-1, aat-1, aat-8, nac-1, F32D8.5, F35D2.3, F49C12.6, F49E2.5, F49E8.7, aat-3, F55A4.7, vpat-1, fgt-1, K02F3.2, glt-3, glt-6, nac-2, R186.1, hum-5, T04F8.2, aat-6, aat-4, snf-3, glt-4, T24B1.1, T27D12.1, T28H11.8, glt-7, pitr-6, Y102A5C.36, srt-42, srh-57, srh-305, glt-5, aat-9, Y71H2AM.9, ZK1010.2
Mixed, incl. L-alpha-amino acid transmembrane transport, and Phosphate transport: pitr-2, pitr-3, B0285.6, pitr-4, nrfl-1, glt-1, atgp-2, C46C11.3, pitr-1, C50D2.2, aat-5, aat-2, pitr-5, F17E5.2, atgp-1, aat-1, aat-8, F35D2.3, F49C12.6, F49E2.5, aat-3, F55A4.7, vpat-1, fgt-1, K02F3.2, glt-3, glt-6, nac-2, hum-5, aat-6, aat-4, snf-3, glt-4, T24B1.1, T27D12.1, T28H11.8, glt-7, pitr-6, Y102A5C.36, srt-42, srh-57, srh-305, glt-5, aat-9, Y71H2AM.9
Amino acid transport across the plasma membrane, and Sodium:dicarboxylate symporter, conserved site: B0285.6, nrfl-1, glt-1, atgp-2, C46C11.3, C50D2.2, aat-5, aat-2, atgp-1, aat-1, aat-8, F49C12.6, F49E2.5, aat-3, fgt-1, glt-3, glt-6, nac-2, aat-6, aat-4, glt-4, T24B1.1, T28H11.8, glt-7, Y102A5C.36, srh-57, srh-305, aat-9
Amino acid/polyamine transporter I, and Alpha amylase, catalytic domain: nrfl-1, glt-1, atgp-2, C50D2.2, aat-5, aat-2, atgp-1, aat-1, aat-8, aat-3, fgt-1, nac-2, aat-6, aat-4, T24B1.1, aat-9
Mixed, incl. Amino acid transport complex, and Amino acid/polyamine transporter I: nrfl-1, glt-1, atgp-2, aat-2, atgp-1, aat-1, aat-3, fgt-1, nac-2, aat-6, aat-4
Alpha amylase, catalytic domain, and Amino acid/polyamine transporter I: nrfl-1, glt-1, aat-2, atgp-1, aat-6
Sodium:dicarboxylate symporter, conserved site, and Citrate transporter: B0285.6, C46C11.3, F49E2.5, glt-6, glt-4, glt-7
Mixed, incl. Phosphate transport, and Amino acid:sodium symporter activity: pitr-2, pitr-3, pitr-4, pitr-1, pitr-5, F17E5.2, F35D2.3, F55A4.7, vpat-1, K02F3.2, hum-5, snf-3, T27D12.1, pitr-6, srt-42, glt-5, Y71H2AM.9
Mixed, incl. Phosphate transport, and XPA domain superfamily: pitr-2, pitr-3, pitr-4, pitr-1, pitr-5, F17E5.2, F35D2.3, hum-5, T27D12.1, pitr-6, srt-42, Y71H2AM.9
Phosphate transport, and 7TM GPCR, serpentine receptor class t (Srt): pitr-2, pitr-4, pitr-5, T27D12.1, pitr-6, srt-42
Mixed, incl. Intimal thickness related receptor, IRP, and Sodium:dicarboxylate symporter activity: C30H6.9, C45G9.2, nac-1, F32D8.5, T04F8.2, ZK1010.2
Ion transport by P-type ATPases, and Solute:cation antiporter activity: eat-6, catp-4, catp-2, amt-4, ncx-6, ncx-2, ncx-8, ncx-9, nkb-1, C30F12.5, clhm-1, gem-1, C50B6.9, F01D5.7, F01D5.8, tat-6, mon-2, nhx-4, F20C5.4, ncx-4, tat-5, ent-6, F41E7.2, nkb-3, nhx-5, F57G8.5, tat-2, aho-3, catp-5, mam-3, K10C9.1, sca-1, mca-2, T19A6.1, W03G11.2, mca-1, tat-3, catp-1, ncx-1, pad-1, Y32F6A.5, ncx-5, Y41E3.18, Y45G12B.2, tat-1, catp-7, mca-3, Y71G12A.4, abhd-12, ncx-10, ncx-3, pmr-1, nhx-9
Ion transport by P-type ATPases, and Solute:cation antiporter activity: eat-6, catp-4, catp-2, amt-4, ncx-6, ncx-2, ncx-8, ncx-9, nkb-1, clhm-1, gem-1, tat-6, mon-2, nhx-4, F20C5.4, ncx-4, tat-5, ent-6, F41E7.2, nkb-3, nhx-5, F57G8.5, tat-2, catp-5, mam-3, sca-1, mca-2, T19A6.1, W03G11.2, mca-1, tat-3, catp-1, ncx-1, pad-1, Y32F6A.5, ncx-5, tat-1, catp-7, mca-3, ncx-10, ncx-3, pmr-1, nhx-9
Solute:cation antiporter activity, and Cation transporter/ATPase, N-terminus: eat-6, catp-4, catp-2, amt-4, ncx-6, ncx-2, ncx-8, ncx-9, nkb-1, clhm-1, gem-1, nhx-4, ncx-4, ent-6, nkb-3, nhx-5, F57G8.5, catp-5, mam-3, sca-1, mca-2, mca-1, catp-1, ncx-1, Y32F6A.5, ncx-5, catp-7, mca-3, ncx-10, ncx-3, pmr-1, nhx-9
Cation transporter/ATPase, N-terminus, and Sodium ion import across plasma membrane: eat-6, catp-4, catp-2, amt-4, nkb-1, gem-1, nhx-4, ent-6, nkb-3, nhx-5, catp-5, mam-3, sca-1, mca-2, mca-1, catp-1, Y32F6A.5, catp-7, mca-3, pmr-1, nhx-9
